Organism: Arthrobacter terricola. Proteins placed by automatic annotation (unreviewed entries).

Sub-pathway: UDP from UMP (UMPK route)
Step 1 of 1: UMP kinase (EC 2.7.4.22). Genes: pyrH (E1809_03540, A0A4R5L0S0)
  UMP + ATP = UDP + ADP [RHEA:24400]

Sub-pathway: CTP from UDP
Step 2 of 2: CTP synthase (glutamine hydrolyzing) (EC 6.3.4.2). Genes: pyrG (E1809_20450, A0A4R5K8N8)
  UTP + L-glutamine + ATP + H2O = CTP + L-glutamate + ADP + phosphate + 2 H(+) [RHEA:26426]
  UTP + NH4(+) + ATP = CTP + ADP + phosphate + 2 H(+) [RHEA:16597]
  L-glutamine + H2O = L-glutamate + NH4(+) [RHEA:15889]

Pathway: CTP biosynthesis via de novo pathway (pyrimidine metabolism) in Arthrobacter terricola.
